# RNA processing > pre-RNA splicing > spliceosome-associated non-snRNP factor activities > SMU splicing factor complex

Organism: Zea mays
Source: MapMan bin assignment (MapMan store resource 537)

RNA processing > pre-RNA splicing > spliceosome-associated non-snRNP factor activities > SMU splicing factor complex > component SMU1 (1):
LOC100381399

RNA processing > pre-RNA splicing > spliceosome-associated non-snRNP factor activities > SMU splicing factor complex > component SMU2 (2):
LOC100037818 LOC103651660

Identifier: 16.1.4.12
Parent bin: RNA processing > pre-RNA splicing > spliceosome-associated non-snRNP factor activities
Child terms with annotated genes: RNA processing > pre-RNA splicing > spliceosome-associated non-snRNP factor activities > SMU splicing factor complex > component SMU1 (1); RNA processing > pre-RNA splicing > spliceosome-associated non-snRNP factor activities > SMU splicing factor complex > component SMU2 (2)
